Organism: Sphingobacterium siyangense. Proteins placed by automatic annotation (unreviewed entries).

Member: tRNA (guanine(46)-N(7))-methyltransferase (EC 2.1.1.33). Genes: trmB (BCY89_11280, A0A420FMN6)
  guanosine(46) in tRNA + S-adenosyl-L-methionine = N(7)-methylguanosine(46) in tRNA + S-adenosyl-L-homocysteine [RHEA:42708]

Pathway: N(7)-methylguanine-tRNA biosynthesis (trna modification) in Sphingobacterium siyangense.
